4-hydroxytamoxifen, dexamethasone, and retinoic acids regulation of p27 expression
Bos taurus pathway, WikiPathways WP3879
This pathway was inferred from Homo sapiens pathway WP3879.gpml (WP3879_r142460) with a 92.0% conversion rate.
Classified as: cancer; cancer pathway; breast cancer; breast cancer pathway

This pathway is modeled after Figure 7 in the article ''Upstream molecular signaling pathways of p27(Kip1) expression: effects of 4-hydroxytamoxifen, dexamethasone, and retinoic acids'' (See Bibliography). Several anticancer agents up-regulate expression of p27, a cyclin-dpendent kinase inhibitor that blocks the transition from G1 to S phase. The pathways used by the anticancer agents (retinoic acids, 4-hydroxytamoxifen, dexamethasone) are shown above from human breast cancer cells.

Steps of the pathway (the order is not curated; it follows the arrows of the diagram):
1. EIF4EBP1 {P} -> MAPK1:MAPK3 complex
2. MAPK1:MAPK3 complex -> MKNK1:MKNK2 complex
3. MKNK1:MKNK2 complex -> eIF4E
4. eIF4E -> [Cap-independent translation initiation of p27 mRNA through its 5'UTR]
5. [Cap-independent translation initiation of p27 mRNA through its 5'UTR] -| Cancer
6. 4-Hydroxytamoxifen -> RTK (dashed line)
7. 4-Hydroxytamoxifen -> RAF1
8. 4-Hydroxytamoxifen -> MAP3K11
9. 4-Hydroxytamoxifen -> MTOR {P} (dashed line)
10. RTK -> (PIK3CA, PIK3CB, PIK3CD, PIK3R1, PIK3R2, PIK3R3)
11. (PIK3CA, PIK3CB, PIK3CD, PIK3R1, PIK3R2, PIK3R3) -> AKT1 {P}:PBK complex
12. RAF1 -> MAP2K2:MAP2K1 complex
13. MAP2K2:MAP2K1 complex -> MAPK1:MAPK3 complex
14. MAP3K11 -> MAP2K3
15. MTOR {P} -> EIF4EBP1 {P}
16. EIF4EBP1 {P} -> [Cap-independent translation initiation of p27 mRNA through its 5'UTR]
17. Dexamethasone -> MTOR {P} (dashed line)
18. Dexamethasone -> AMP/ATP ratio (dashed line)
19. Dexamethasone -> RAF1
20. Dexamethasone -> MAP3K11
21. Dexamethasone -> PRKAA1 {P} (dashed line)
22. AMP/ATP ratio -> PRKAA1 {P}
23. PRKAA1 {P} -> TSC1:TSC2 complex
24. TSC1:TSC2 complex <-> AKT1 {P}:PBK complex
25. TSC1:TSC2 complex -> MTOR {P}
26. LY 294, 002 -> (PIK3CA, PIK3CB, PIK3CD, PIK3R1, PIK3R2, PIK3R3)
27. Rotenone -> AMP/ATP ratio
28. Retinoic acids? -> Hypomethylation of 5' mRNA cap
29. Hypomethylation of 5' mRNA cap -> [Cap-independent translation initiation of p27 mRNA through its 5'UTR]
30. NSC119889 -> Hypomethylation of 5' mRNA cap
31. MAP2K6:MAP2K3 complex -> MAP3K5
32. MAP3K5 -> MKNK1:MKNK2 complex
33. AICA riboside compound C -> PRKAA1 {P}
34. Triciribine -> AKT1 {P}:PBK complex
35. PD98059 -> MAP2K2:MAP2K1 complex
36. SB202190 -> MAP3K5
37. ERK inhibitor I -> MAPK1:MAPK3 complex

Gene products (25): MKNK1, EIF4E, PRKAA1, MAP2K6, RAF1, MAP3K11, MAP2K2, AKT1, MAP3K5, MAP2K1, PBK, MKNK2, MAPK1, TSC1, MAPK3, MAP2K3, MTOR, EIF4EBP1, TSC2, PIK3CA, PIK3CB, PIK3CD, PIK3R1, PIK3R2, PIK3R3

Small molecules: Triciribine, LY 294, 002, SB202190, Rotenone, PD98059, AICA riboside compound C, ERK inhibitor I, Retinoic acids?, NSC119889, 4-Hydroxytamoxifen, Dexamethasone

Linked pathways: Cap-independent translation initiation of p27 mRNA through its 5'UTR
Diagram labels: Pathway 1; Pathway 3; Pathway 2; Pathway 4
Notes on components:
- [Cap-independent translation initiation of p27 mRNA through its 5'UTR]: Identifier not found
References:
- Eto I (2010) Upstream molecular signaling pathways of p27(Kip1) expression: effects of 4-hydroxytamoxifen, dexamethasone, and retinoic acids. Cancer Cell Int. PMID 20170512